Chromatin organisation > DNA methylation > RNA-directed DNA methylation (RdDM) pathway > RDR2-polymerase accessory protein (CLSY1/2)
Brachypodium distachyon, MapMan bin assignment (PLAZA 5.0)

Identifier: 12.5.1.10
Parent bin: Chromatin organisation > DNA methylation > RNA-directed DNA methylation (RdDM) pathway

Genes assigned to this bin (1):
- LOC100839149 (SNF2 domain-containing protein CLASSY 1)
